MapMan bin: Protein homeostasis > ubiquitin-proteasome system > ubiquitin-fold protein conjugation > UFM conjugation > UFM-activating E1 protein
Species: Calamus simplicifolius
Database: MapMan bin assignment (PLAZA 5.0)
Identifier: 19.2.2.6.2
Parent bin: Protein homeostasis > ubiquitin-proteasome system > ubiquitin-fold protein conjugation > UFM conjugation

Genes assigned to this bin (1):
- CALSI_Maker00014888
